Candidatus Nitrosomarinus catalina SPOT01
=========================================

Carbohydrate-active enzymes of this genome, by CAZy family (locus or protein name [GenBank protein]).
Taxonomy ID: 1898749
Lineage: cellular organisms; Archaea; Thermoproteati; Nitrososphaerota; Nitrososphaeria; Nitrosopumilales; Nitrosopumilaceae; Candidatus Nitrosomarinus
GlycosylTransferases (GT) in 10 proteins

GT1
  NMSP_0049 [ARS63684.1]
GT2
  NMSP_1283 (Agle_2) [ARS64897.1]
  NMSP_1081 (Agle_1) [ARS64698.1]
  NMSP_1479 (AglD) [ARS65084.1]
GT4
  NMSP_0125 (MshA) [ARS63757.1]
  NMSP_0128 [ARS63760.1]
  NMSP_0134 [ARS63766.1]
GT66
  NMSP_0121 [ARS63753.1]
GTnc
  NMSP_1513 [ARS65115.1]
  NMSP_0146 [ARS63778.1]